# Teichoic acid biosynthesis - Actimicrobium sp. CCC2.4
KEGG pathway actb00552
Organism: Actimicrobium sp. CCC2.4 (Prokaryotes > Bacteria > Betaproteobacteria > Actimicrobium)
Derived from the reference map by orthology, which does not show that the pathway is active here.
Class: Metabolism > Glycan biosynthesis and metabolism

Reactions
* di-trans,poly-cis-Undecaprenyl diphosphate => di-trans,poly-cis-Undecaprenyl phosphate. di-trans,poly-cis-Undecaprenyl diphosphate + H2O <=> di-trans,poly-cis-Undecaprenyl phosphate + Orthophosphate (R05627, EC 3.6.1.27). Catalysed by undecaprenyl-diphosphatase: RHM62_18380.
* UDP-N-acetyl-alpha-D-glucosamine => UDP-2-acetamido-4-dehydro-2,6-dideoxyglucose. UDP-N-acetyl-alpha-D-glucosamine <=> UDP-2-acetamido-4-dehydro-2,6-dideoxyglucose + H2O (R10266, EC 4.2.1.135). Catalysed by UDP-N-acetylglucosamine 4,6-dehydratase: RHM62_18485.
* UDP-D-glucose + 1,2-Diacyl-sn-glycerol => beta-Glc-DAG. UDP-D-glucose + 1,2-Diacyl-sn-glycerol <=> UDP + beta-Glc-DAG (R12898, EC 2.4.1.315). Catalysed by processive 1,2-diacylglycerol beta-glucosyltransferase: RHM62_06235.
* UDP-D-glucose + beta-Glc-DAG => Glc2-DAG. UDP-D-glucose + beta-Glc-DAG <=> UDP + Glc2-DAG (R12899, EC 2.4.1.315). Catalysed by processive 1,2-diacylglycerol beta-glucosyltransferase: RHM62_06235.
